Mycolic acid biosynthesis - Empedobacter brevis
KEGG pathway ebv00074
Organism: Empedobacter brevis (Prokaryotes > Bacteria > Bacteroidota > Empedobacter)
The steps and any description are KEGG's general ones. This genome's genes are matched to them by orthology.
Class: Metabolism > Lipid metabolism

[Reactions]
Malonyl-CoA + Acyl-carrier protein => Malonyl-[acyl-carrier protein]. Malonyl-CoA + Acyl-carrier protein <=> CoA + Malonyl-[acyl-carrier protein] (R01626, EC 2.3.1.39). Catalysed by [acyl-carrier-protein] S-malonyltransferase: fabD (F0358_09820).

[Other genes on the map]
F0358_04275: acyl carrier protein [K02078]
F0358_16660: acyl carrier protein [K02078]
F0358_16725: acyl carrier protein [K02078]
F0358_09530: acyl-ACP desaturase [K03921; EC 1.14.19.2, 1.14.19.11, 1.14.19.26]
